Organism: Actinopolyspora mzabensis. Proteins placed by automatic annotation (unreviewed entries).

Sub-pathway: S-adenosylmethioninamine from S-adenosyl-L-methionine
Step 1 of 1: adenosylmethionine decarboxylase (EC 4.1.1.50). Genes: speH (SAMN04487820_1166, A0A1G9FLQ3)
  S-adenosyl-L-methionine + H(+) = S-adenosyl 3-(methylsulfanyl)propylamine + CO2 [RHEA:15981]

Pathway: S-adenosylmethioninamine biosynthesis (amine and polyamine biosynthesis) in Actinopolyspora mzabensis.
